A KEGG organism pathway
Organism: Granulicatella elegans (Prokaryotes > Bacteria > Bacilli > Granulicatella)
Derived from the reference map by orthology, which does not show that the pathway is active here.

[Reactions]
* CDP-choline + (FucNAc4N)1 (GalNAc)2 (Glc)1 (Rib-ol)1 (P)1 (PP-Und)1 => (Cho)1 (FucNAc4N)1 (GalNAc)2 (Glc)1 (Rib-ol)1 (P)2 (PP-Und)1. CDP-choline + G13199 <=> CMP + G13200 (R12821, EC 2.7.8.-). Catalysed by lipopolysaccharide cholinephosphotransferase: LK443_07065.
* (Cho)1 (FucNAc4N)1 (GalNAc)2 (Glc)1 (Rib-ol)1 (P)2 (PP-Und)1 + CDP-choline => (Cho)2 (FucNAc4N)1 (GalNAc)2 (Glc)1 (Rib-ol)1 (P)3 (PP-Und)1. CDP-choline + G13200 <=> CMP + G13201 (R12822, EC 2.7.8.-). Catalysed by teichoic acid cholinephosphotransferase: LK443_07070.
* (Cho)2 (FucNAc4N)1 (GalNAc)2 (Glc)1 (Rib-ol)1 (P)3 (PP-Und)1 => (Cho)4 (FucNAc4N)2 (GalNAc)4 (Glc)2 (Rib-ol)2 (*)1 (P)6 (PP-Und)1. n G13201 <=> (n-1) di-trans,poly-cis-Undecaprenyl diphosphate + G13202 (R12823, EC 2.4.1.-). Catalysed by teichoic acid polymerase: LK443_06725.
* alpha-Glc-DAG + (Cho)4 (FucNAc4N)2 (GalNAc)4 (Glc)2 (Rib-ol)2 (*)1 (P)6 (PP-Und)1 => (Cho)4 (DAG)1 (FucNAc4N)2 (GalNAc)4 (Glc)3 (Rib-ol)2 (*)1 (P)6. G13202 + alpha-Glc-DAG <=> G13203 + di-trans,poly-cis-Undecaprenyl diphosphate (R12905). Catalysed by lipoteichoic acid ligase: LK443_00060.
* di-trans,poly-cis-Undecaprenyl diphosphate => di-trans,poly-cis-Undecaprenyl phosphate. di-trans,poly-cis-Undecaprenyl diphosphate + H2O <=> di-trans,poly-cis-Undecaprenyl phosphate + Orthophosphate (R05627, EC 3.6.1.27). Catalysed by undecaprenyl-diphosphatase: LK443_00770.
* D-Alanine + (DAG)1 (Glc)2 (GlcNAc)1 (Gro)2 (*)1 (P)2 => (Ala)1 (DAG)1 (Glc)2 (GlcNAc)1 (Gro)2 (*)1 (P)2. ATP + D-Alanine + G13185 <=> AMP + Diphosphate + G13186 (R12812, EC 6.1.1.13). Catalysed by D-alanine--poly(phosphoribitol) ligase subunit 1: dltA (LK443_04560); membrane protein involved in D-alanine export: dltB (LK443_04565); D-alanine transfer protein: dltD (LK443_04575); D-alanine--poly(phosphoribitol) ligase subunit 2: dltC (LK443_04570).
* D-Alanine + (DAG)1 (Gal)2 (Glc)1 (Gro)2 (*)1 (P)2 => (Ala)1 (DAG)1 (Gal)2 (Glc)1 (Gro)2 (*)1 (P)2. ATP + D-Alanine + G13192 <=> AMP + Diphosphate + G13193 (R12904, EC 6.1.1.13). Catalysed by D-alanine--poly(phosphoribitol) ligase subunit 1: dltA; membrane protein involved in D-alanine export: dltB; D-alanine transfer protein: dltD; D-alanine--poly(phosphoribitol) ligase subunit 2: dltC.
* UDP-D-glucose + (FucNAc4N)1 (PP-Und)1 => (FucNAc4N)1 (Glc)1 (PP-Und)1. UDP-D-glucose + G13195 <=> UDP + G13196 (R12817, EC 2.4.1.-). Catalysed by teichoic acid beta-1,3-glucosyltransferase: LK443_06690.
* CDP-ribitol + (FucNAc4N)1 (Glc)1 (PP-Und)1 => (FucNAc4N)1 (Glc)1 (Rib-ol)1 (P)1 (PP-Und)1. CDP-ribitol + G13196 <=> CMP + G13197 (R12818). Catalysed by teichoic acid ribitol-phosphate transferase: LK443_06715.
* UDP-N-acetyl-D-galactosamine + (FucNAc4N)1 (GalNAc)1 (Glc)1 (Rib-ol)1 (P)1 (PP-Und)1 => (FucNAc4N)1 (GalNAc)2 (Glc)1 (Rib-ol)1 (P)1 (PP-Und)1. UDP-N-acetyl-D-galactosamine + G13198 <=> UDP + G13199 (R12820, EC 2.4.1.-). Catalysed by teichoic acid N-acetylgalactosaminyltransferase: LK443_06720.
* D-Alanine + alpha-Glycosylated WTA => (Ala)1 (Glc)1 (GlcNAc)1 (Gro)2 (ManNAc)1 (*)1 (P)2 (PP-Und)1. ATP + D-Alanine + alpha-Glycosylated WTA <=> AMP + Diphosphate + G13180 (R12863, EC 6.1.1.13). Catalysed by D-alanine--poly(phosphoribitol) ligase subunit 1: dltA; membrane protein involved in D-alanine export: dltB; D-alanine transfer protein: dltD; D-alanine--poly(phosphoribitol) ligase subunit 2: dltC.
* D-Alanine + beta-Glycosylated WTA => (Ala)1 (Glc)1 (GlcNAc)1 (Gro)1 (ManNAc)1 (Rib-ol)2 (*)1 (P)3 (PP-Und)1. ATP + D-Alanine + beta-Glycosylated WTA <=> AMP + Diphosphate + G13171 (R12867, EC 6.1.1.13). Catalysed by D-alanine--poly(phosphoribitol) ligase subunit 1: dltA; membrane protein involved in D-alanine export: dltB; D-alanine transfer protein: dltD; D-alanine--poly(phosphoribitol) ligase subunit 2: dltC.
* D-Alanine + alpha-O-GlcNAcylated WTA => (Ala)1 (GlcNAc)2 (Gro)2 (ManNAc)1 (Rib-ol)1 (*)1 (P)3 (PP-Und)1. ATP + D-Alanine + alpha-O-GlcNAcylated WTA <=> AMP + Diphosphate + G13175 (R12871, EC 6.1.1.13). Catalysed by D-alanine--poly(phosphoribitol) ligase subunit 1: dltA; membrane protein involved in D-alanine export: dltB; D-alanine transfer protein: dltD; D-alanine--poly(phosphoribitol) ligase subunit 2: dltC.
* D-Alanine + beta-O-GlcNAcylated WTA => (Ala)1 (GlcNAc)2 (Gro)2 (ManNAc)1 (Rib-ol)1 (*)1 (P)3 (PP-Und)1. ATP + D-Alanine + beta-O-GlcNAcylated WTA <=> AMP + Diphosphate + G13177 (R12873, EC 6.1.1.13). Catalysed by D-alanine--poly(phosphoribitol) ligase subunit 1: dltA; membrane protein involved in D-alanine export: dltB; D-alanine transfer protein: dltD; D-alanine--poly(phosphoribitol) ligase subunit 2: dltC.
* D-Alanine + (GlcNAc)2 (Gro)2 (ManNAc)1 (Rib-ol)1 (*)1 (P)3 (PP-Und)1 => (Ala)1 (GlcNAc)2 (Gro)2 (ManNAc)1 (Rib-ol)1 (*)1 (P)3 (PP-Und)1. ATP + D-Alanine + G13178 <=> AMP + Diphosphate + G13179 (R12875, EC 6.1.1.13). Catalysed by D-alanine--poly(phosphoribitol) ligase subunit 1: dltA; membrane protein involved in D-alanine export: dltB; D-alanine transfer protein: dltD; D-alanine--poly(phosphoribitol) ligase subunit 2: dltC.
* UDP-N-acetyl-alpha-D-glucosamine => UDP-2-acetamido-4-dehydro-2,6-dideoxyglucose. UDP-N-acetyl-alpha-D-glucosamine <=> UDP-2-acetamido-4-dehydro-2,6-dideoxyglucose + H2O (R10266, EC 4.2.1.135). Catalysed by UDP-N-acetylglucosamine 4,6-dehydratase: LK443_06685.
* UDP-2-acetamido-4-dehydro-2,6-dideoxyglucose => UDP-AATGal. UDP-2-acetamido-4-dehydro-2,6-dideoxyglucose + L-Glutamate <=> UDP-AATGal + 2-Oxoglutarate (R12906, EC 2.6.1.-). Catalysed by UDP-4-amino-4,6-dideoxy-N-acetyl-beta-L-altrosamine / UDP-2-acetamido-4-dehydro-2,6-dideoxyglucose transaminase: LK443_06680.
* UDP-D-glucose + 1,2-Diacyl-sn-glycerol => alpha-Glc-DAG. UDP-D-glucose + 1,2-Diacyl-sn-glycerol <=> UDP + alpha-Glc-DAG (R12902, EC 2.4.1.337). Catalysed by 1,2-diacylglycerol 3-alpha-glucosyltransferase: LK443_06085.
* UDP-D-galactose + alpha-Glc-DAG => GalGlc-DAG. UDP-D-galactose + alpha-Glc-DAG <=> UDP + GalGlc-DAG (R12903, EC 2.4.1.-). Catalysed by 1,2-diacylglycerol-3-alpha-glucose alpha-1,2-galactosyltransferase: LK443_07910.

[Other genes on the map]
* LK443_06695: LCP family protein [K01005; EC 2.7.8.-]
* LK443_06700: LCP family protein [K01005; EC 2.7.8.-]

The pathway described above: Teichoic acid biosynthesis - Granulicatella elegans
KEGG pathway geg00552
Class: Metabolism > Glycan biosynthesis and metabolism
